Glycine, serine and threonine metabolism - Sagittula stellata
KEGG pathway sstl00260
Organism: Sagittula stellata (Prokaryotes > Bacteria > Alphaproteobacteria > Sagittula)
Projected from a reference pathway through KEGG orthologs, so not all of it need apply to this organism.
Only part of this genome's gene assignments is listed here.
Class: Metabolism > Amino acid metabolism

Glycine cleavage system (module M00621, complete in this genome)
1. Glycine + Lipoylprotein <=> [Protein]-S8-aminomethyldihydrolipoyllysine + CO2 (R03425, EC 1.4.4.2). Catalysed by glycine cleavage system P protein (glycine dehydrogenase): gcvP (ABFK29_01260).
2. [Protein]-S8-aminomethyldihydrolipoyllysine + Tetrahydrofolate <=> Dihydrolipoylprotein + 5,10-Methylenetetrahydrofolate + Ammonia (R04125, EC 2.1.2.10). Catalysed by glycine cleavage system T protein (aminomethyltransferase): gcvT (ABFK29_00810).
3. Dihydrolipoylprotein => Lipoylprotein. Dihydrolipoylprotein + NAD+ <=> Lipoylprotein + NADH + H+ (R03815, EC 1.8.1.4). Catalysed by dihydrolipoyl dehydrogenase: lpdA (ABFK29_02000), lpdA (ABFK29_13165).
4. From the substrate of step 2: Glycine + Tetrahydrofolate => Ammonia + 5,10-Methylenetetrahydrofolate. Glycine + Tetrahydrofolate + NAD+ <=> 5,10-Methylenetetrahydrofolate + Ammonia + CO2 + NADH + H+ (R01221, EC 1.4.1.27). Catalysed by glycine cleavage system P protein (glycine dehydrogenase): gcvP; dihydrolipoyl dehydrogenase: lpdA; glycine cleavage system T protein (aminomethyltransferase): gcvT; glycine cleavage system H protein: gcvH (ABFK29_00815).

Further reactions
L-Aspartate 4-semialdehyde => L-2,4-Diaminobutanoate. L-Glutamate + L-Aspartate 4-semialdehyde <=> 2-Oxoglutarate + L-2,4-Diaminobutanoate (R06977, EC 2.6.1.76). Catalysed by diaminobutyrate-2-oxoglutarate transaminase: ectB (ABFK29_20895).
L-2,4-Diaminobutanoate => N(gamma)-Acetyldiaminobutyrate. L-2,4-Diaminobutanoate + Acetyl-CoA <=> N(gamma)-Acetyldiaminobutyrate + CoA (R06978, EC 2.3.1.178). Catalysed by L-2,4-diaminobutyric acid acetyltransferase: ectA (ABFK29_20900).
O-Phospho-L-homoserine => L-Threonine. O-Phospho-L-homoserine + H2O <=> L-Threonine + Orthophosphate (R01466, EC 4.2.3.1). Catalysed by threonine synthase: thrC (ABFK29_07360).
Glycine <=> L-Serine. 5,10-Methylenetetrahydrofolate + Glycine + H2O <=> Tetrahydrofolate + L-Serine (R00945, EC 2.1.2.1). Catalysed by glycine hydroxymethyltransferase: glyA (ABFK29_06110).
L-Serine => Pyruvate. L-Serine <=> Pyruvate + Ammonia (R00220, EC 4.3.1.19). Catalysed by threonine dehydratase: ABFK29_00305.
O-Phospho-L-serine => L-Serine. O-Phospho-L-serine + H2O <=> L-Serine + Orthophosphate (R00582, EC 3.1.3.3). Catalysed by phosphoserine phosphatase: serB (ABFK29_00825).
Choline => Betaine aldehyde. Choline + Acceptor <=> Betaine aldehyde + Reduced acceptor (R01025, EC 1.1.99.1). Catalysed by choline dehydrogenase: betA (ABFK29_08360).
Glycine => 5-Aminolevulinate. Succinyl-CoA + Glycine <=> 5-Aminolevulinate + CoA + CO2 (R00830, EC 2.3.1.37). Catalysed by 5-aminolevulinate synthase: hemA (ABFK29_11425).
L-Threonine => 2-Oxobutanoate. L-Threonine <=> 2-Oxobutanoate + Ammonia (R00996, EC 4.3.1.19). Catalysed by threonine dehydratase: ABFK29_00305.
L-Serine => Phosphatidylserine. CDP-diacylglycerol + L-Serine <=> CMP + Phosphatidylserine (R01800, EC 2.7.8.8). Catalysed by CDP-diacylglycerol---serine O-phosphatidyltransferase: pssA (ABFK29_19365).
L-Serine => L-Tryptophan. L-Serine + Indoleglycerol phosphate <=> L-Tryptophan + D-Glyceraldehyde 3-phosphate + H2O (R02722, EC 4.2.1.20). Catalysed by tryptophan synthase alpha chain: trpA (ABFK29_16035).
2-Phospho-D-glycerate <=> 3-Phospho-D-glycerate (R01518, EC 5.4.2.12). Catalysed by 2,3-bisphosphoglycerate-independent phosphoglycerate mutase: gpmI (ABFK29_00380).

Modules complete in this genome
Ectoine biosynthesis, aspartate => ectoine (M00033)
Glycine cleavage system (M00621)
